# Cell wall organisation > pectin > rhamnogalacturonan II > biosynthesis > 2-keto-3-deoxymanno-octulosonic acid (KDO) biosynthesis > D-arabinose-5-phosphate isomerase

Organism: Physcomitrium patens
Source: MapMan bin assignment (PLAZA 5.0)

Genes assigned to this bin (3):
- LOC112275791 (putative arabinose 5-phosphate isomerase)
- LOC112282210 (putative arabinose 5-phosphate isomerase)
- Pp3c24_11040

Identifier: 21.3.3.1.2.1
Parent bin: Cell wall organisation > pectin > rhamnogalacturonan II > biosynthesis > 2-keto-3-deoxymanno-octulosonic acid (KDO) biosynthesis
